Pathway: Pyruvate metabolism - Psychrobacter alimentarius
KEGG pathway pali00620
Organism: Psychrobacter alimentarius (Prokaryotes > Bacteria > other Gammaproteobacteria > Psychrobacter)
Genes are placed on KEGG's reference pathway by orthology. The organism may not use every step.
Class: Metabolism > Carbohydrate metabolism

[Pyruvate oxidation, pyruvate => acetyl-CoA (module M00307, complete in this genome)]
1) Pyruvate + Thiamin diphosphate => 2-(alpha-Hydroxyethyl)thiamine diphosphate. Pyruvate + Thiamin diphosphate <=> 2-(alpha-Hydroxyethyl)thiamine diphosphate + CO2 (R00014, EC 1.2.4.1). Catalysed by pyruvate dehydrogenase E1 component: A3K91_1008.
2) 2-(alpha-Hydroxyethyl)thiamine diphosphate + Enzyme N6-(lipoyl)lysine <=> [Dihydrolipoyllysine-residue acetyltransferase] S-acetyldihydrolipoyllysine + Thiamin diphosphate (R03270, EC 1.2.4.1). Catalysed by pyruvate dehydrogenase E1 component: A3K91_1008.
3) [Dihydrolipoyllysine-residue acetyltransferase] S-acetyldihydrolipoyllysine <=> Acetyl-CoA + Enzyme N6-(dihydrolipoyl)lysine. Acetyl-CoA + Enzyme N6-(dihydrolipoyl)lysine <=> CoA + [Dihydrolipoyllysine-residue acetyltransferase] S-acetyldihydrolipoyllysine (R02569, EC 2.3.1.12). Catalysed by pyruvate dehydrogenase E2 component (dihydrolipoyllysine-residue acetyltransferase): A3K91_1009.
  Alternative to steps 1-3: Pyruvate => Acetyl-CoA. Pyruvate + CoA + NAD+ <=> Acetyl-CoA + CO2 + NADH + H+ (R00209, EC 1.2.1.104). Catalysed by pyruvate dehydrogenase E1 component: A3K91_1008; dihydrolipoyl dehydrogenase: A3K91_0133, A3K91_1848; pyruvate dehydrogenase E2 component (dihydrolipoyllysine-residue acetyltransferase): A3K91_1009.
4) Enzyme N6-(dihydrolipoyl)lysine <=> Enzyme N6-(lipoyl)lysine. Enzyme N6-(dihydrolipoyl)lysine + NAD+ <=> Enzyme N6-(lipoyl)lysine + NADH + H+ (R07618, EC 1.8.1.4). Catalysed by dihydrolipoyl dehydrogenase: A3K91_0133, A3K91_1848.

[Phosphate acetyltransferase-acetate kinase pathway, acetyl-CoA => acetate (module M00579, complete in this genome)]
1) Acetyl-CoA <=> Acetyl phosphate. Acetyl-CoA + Orthophosphate <=> CoA + Acetyl phosphate (R00230, EC 2.3.1.8). Catalysed by phosphate acetyltransferase: A3K91_0251.
2) Acetyl phosphate <=> Acetate. ATP + Acetate <=> ADP + Acetyl phosphate (R00315, EC 2.7.2.1). Catalysed by acetate kinase: A3K91_0252.

[CAM (Crassulacean acid metabolism), dark (module M00168, complete in this genome)]
1) Phosphoenolpyruvate + CO2 => Oxaloacetate. Orthophosphate + Oxaloacetate <=> H2O + Phosphoenolpyruvate + CO2 (R00345, EC 4.1.1.31). Catalysed by phosphoenolpyruvate carboxylase: A3K91_1260.
2) Oxaloacetate <=> (S)-Malate. (S)-Malate + NAD+ <=> Oxaloacetate + NADH + H+ (R00342, EC 1.1.1.37). Catalysed by malate dehydrogenase: A3K91_2269.

[Further reactions]
  (S)-Malate <=> Pyruvate + CO2. (S)-Malate + NADP+ <=> Pyruvate + CO2 + NADPH + H+ (R00216, EC 1.1.1.40). Catalysed by malate dehydrogenase (oxaloacetate-decarboxylating)(NADP+): A3K91_1555.
  Pyruvate <=> Phosphoenolpyruvate. ATP + Pyruvate + H2O <=> AMP + Phosphoenolpyruvate + Orthophosphate (R00199, EC 2.7.9.2). Catalysed by pyruvate, water dikinase: A3K91_0990.
  Acetate <=> Acetyl adenylate. ATP + Acetate <=> Diphosphate + Acetyl adenylate (R00316, EC 6.2.1.1). Catalysed by acetyl-CoA synthetase: A3K91_1731, A3K91_0236.
  Acetyl adenylate <=> Acetyl-CoA. Acetyl adenylate + CoA <=> AMP + Acetyl-CoA (R00236, EC 6.2.1.1). Catalysed by acetyl-CoA synthetase: A3K91_1731, A3K91_0236.
  Acetyl-CoA => Acetoacetyl-CoA. 2 Acetyl-CoA <=> CoA + Acetoacetyl-CoA (R00238, EC 2.3.1.9). Catalysed by acetyl-CoA C-acetyltransferase: A3K91_1027, A3K91_1698, A3K91_0324.
  Acetyl-CoA => (S)-Malate. (S)-Malate + CoA <=> Acetyl-CoA + H2O + Glyoxylate (R00472, EC 2.3.3.9). Catalysed by malate synthase: A3K91_2097.
  (S)-Malate <=> Pyruvate. (S)-Malate + NAD+ <=> Pyruvate + CO2 + NADH + H+ (R00214, EC 1.1.1.38). Catalysed by malate dehydrogenase (oxaloacetate-decarboxylating): A3K91_1561.
  Acetyl-CoA => Malonyl-CoA. ATP + Acetyl-CoA + HCO3- <=> ADP + Orthophosphate + Malonyl-CoA (R00742, EC 6.4.1.2). Catalysed by acetyl-CoA carboxylase, biotin carboxylase subunit: A3K91_1127, A3K91_1263; acetyl-CoA carboxylase carboxyl transferase subunit alpha: A3K91_0206; acetyl-CoA carboxylase carboxyl transferase subunit beta: A3K91_0552; acetyl-CoA carboxylase biotin carboxyl carrier protein: A3K91_1128, A3K91_1262, A3K91_1268.
  Acetyl-CoA => alpha-Isopropylmalate. alpha-Isopropylmalate + CoA <=> Acetyl-CoA + 3-Methyl-2-oxobutanoic acid + H2O (R01213, EC 2.3.3.13). Catalysed by 2-isopropylmalate synthase: A3K91_1125.
  Pyruvate <=> (R)-Lactate. (R)-Lactate + Quinone <=> Pyruvate + Hydroquinone (R11591, EC 1.1.5.12). Catalysed by D-lactate dehydrogenase (quinone): A3K91_1301, A3K91_1984.
  (R)-Lactate => Pyruvate. (R)-Lactate + 2 Ferricytochrome c <=> Pyruvate + 2 Ferrocytochrome c + 2 H+ (R00197, EC 1.1.2.4). Catalysed by D-lactate dehydrogenase (cytochrome): A3K91_1904.
  (R)-Lactate <=> Pyruvate. (R)-Lactate + NAD+ <=> Pyruvate + NADH + H+ (R00704, EC 1.1.1.28). Catalysed by D-lactate dehydrogenase (quinone): A3K91_1301, A3K91_1984.
  (S)-Malate <=> Fumarate. (S)-Malate <=> Fumarate + H2O (R01082, EC 4.2.1.2). Catalysed by fumarate hydratase, class II: A3K91_2111.
  (S)-Lactate => Pyruvate. (S)-Lactate + 2 Ferricytochrome c <=> Pyruvate + 2 Ferrocytochrome c + 2 H+ (R00196, EC 1.1.2.3). Catalysed by L-lactate dehydrogenase (cytochrome): A3K91_1302, A3K91_2744, A3K91_2107.
  Ethanol <=> Acetaldehyde. Ethanol + NADP+ <=> Acetaldehyde + NADPH + H+ (R00746, EC 1.1.1.2). Catalysed by alcohol/geraniol dehydrogenase (NADP+): A3K91_0774.
  Acetaldehyde <=> Acetate. Acetaldehyde + NAD+ + H2O <=> Acetate + NADH + H+ (R00710, EC 1.2.1.3). Catalysed by aldehyde dehydrogenase (NAD+): A3K91_1537, A3K91_2008, A3K91_2018.
  Acetaldehyde <=> Acetate. Acetaldehyde + NADP+ + H2O <=> Acetate + NADPH + H+ (R00711, EC 1.2.1.-). Catalysed by aldehyde dehydrogenase: A3K91_2056.
  Ethanol <=> Acetaldehyde. Ethanol + NAD+ <=> Acetaldehyde + NADH + H+ (R00754, EC 1.1.1.1). Catalysed by S-(hydroxymethyl)glutathione dehydrogenase / alcohol dehydrogenase: A3K91_2162.
  (R)-S-Lactoylglutathione => (R)-Lactate. (R)-S-Lactoylglutathione + H2O <=> Glutathione + (R)-Lactate (R01736, EC 3.1.2.6). Catalysed by hydroxyacylglutathione hydrolase: A3K91_1430.
  (R)-S-Lactoylglutathione <=> Methylglyoxal. (R)-S-Lactoylglutathione <=> Glutathione + Methylglyoxal (R02530, EC 4.4.1.5). Catalysed by lactoylglutathione lyase: A3K91_0278.

[Compounds on the reference map, across all species]
Pyruvate; Acetyl-CoA; Acetate; Oxaloacetate; Succinate; Formate; Thiamin diphosphate; Phosphoenolpyruvate; Malonyl-CoA; Acetaldehyde; Fumarate; (S)-Malate; (S)-Lactate; Acetyl phosphate; (R)-Lactate; Acetoacetyl-CoA; (S)-Lactaldehyde; Ethanol; Methylglyoxal; (R)-Lactaldehyde; (R)-2-Hydroxybutane-1,2,4-tricarboxylate; (R)-2-Ethylmalate; alpha-Isopropylmalate; Acetylenedicarboxylate; (R)-S-Lactoylglutathione; 2-Hydroxyethylenedicarboxylate; 2-(alpha-Hydroxyethyl)thiamine diphosphate; Acetyl adenylate; 2-Propylmalate; Enzyme N6-(lipoyl)lysine; Enzyme N6-(dihydrolipoyl)lysine; [Dihydrolipoyllysine-residue acetyltransferase] S-acetyldihydrolipoyllysine

[Modules complete in this genome]
  Phosphate acetyltransferase-acetate kinase pathway, acetyl-CoA => acetate (M00579)
  CAM (Crassulacean acid metabolism), dark (M00168)
  Pyruvate oxidation, pyruvate => acetyl-CoA (M00307)

[Related pathways]
  Glycolysis / Gluconeogenesis; Citrate cycle (TCA cycle); Fatty acid biosynthesis; Alanine, aspartate and glutamate metabolism; Glycine, serine and threonine metabolism; Valine, leucine and isoleucine biosynthesis; Lysine biosynthesis; Glyoxylate and dicarboxylate metabolism; Propanoate metabolism; Butanoate metabolism; Nicotinate and nicotinamide metabolism
